L-histidine degradation into L-glutamate in Streptomyces vietnamensis

Class: Amino-acid degradation. Proteins placed by automatic annotation (unreviewed entries).

Sub-pathway: N-formimidoyl-L-glutamate from L-histidine
Step 1 of 3: histidine ammonia-lyase (EC 4.3.1.3). Genes: SVTN_04730 (A0A0B5HTN7), hutH (SVTN_23910, A0A0B5I919)
  L-histidine = trans-urocanate + NH4(+) [RHEA:21232]
Step 2 of 3: urocanate hydratase (EC 4.2.1.49). Genes: hutU (SVTN_04710, A0A0B5I6D5), hutU (SVTN_14995, A0A0B5IAZ1)
  4-imidazolone-5-propanoate = trans-urocanate + H2O [RHEA:13101]
Step 3 of 3: imidazolonepropionase (EC 3.5.2.7). Genes: hutI (SVTN_14980, A0A0B5I525)
  4-imidazolone-5-propanoate + H2O = N-formimidoyl-L-glutamate [RHEA:23660]
